Pathway: Notch signaling pathway - Daktulosphaira vitifoliae (grape phylloxera)
KEGG pathway dvt04330
Organism: Daktulosphaira vitifoliae (grape phylloxera) (Eukaryotes > Animals > Insects > other Insecta)
Projected from a reference pathway through KEGG orthologs, so not all of it need apply to this organism.
Class: Environmental Information Processing > Signal transduction

[Interactions and regulation (reference wiring, genes placed by orthology)]
- 126897063 [FNG] activates and inhibits N.
- N activates dx.
- N is linked to 126893609 [RBPSUH]/126898803 [RBPSUH] via Notch intracellular domain.
- 126893609 [RBPSUH]/126898803 [RBPSUH] induces expression of 126904185 [HES1]/126906421 [HES1] and Hey.
- 126893609 [RBPSUH]/126898803 [RBPSUH] binds 126897996 [SNW1]/126899763 [SNW1].
- Delta activates N.
- 126898702 [JAG1] activates and inhibits N.
- Tace activates N.
- numb inhibits N.
- The complex of aph-1 + Psn + pen-2 + Nct activates N.
- nej/Gcn5 activates 126893609 [RBPSUH]/126898803 [RBPSUH].
- dsh inhibits N.
- HDAC1 inhibits 126893609 [RBPSUH]/126898803 [RBPSUH].
- 126904185 [HES1]/126906421 [HES1] inhibits 126893609 [RBPSUH]/126898803 [RBPSUH].
- The complex of HDAC1 + gro inhibits 126893609 [RBPSUH]/126898803 [RBPSUH].
- The complex of HDAC1 + 126903471 [CIR] inhibits 126893609 [RBPSUH]/126898803 [RBPSUH].
- Atx-1 inhibits 126893609 [RBPSUH]/126898803 [RBPSUH].

[Genes]
- Delta (126903240): neurogenic locus protein delta [K06051]
- 126898702: protein jagged-1-like isoform X1 [K06052]
- 126897063: fringe glycosyltransferase isoform X1 [K05948; EC 2.4.1.222]
- N (126896495): neurogenic locus Notch protein [K02599]
- 126893609: suppressor of hairless protein-like [K06053]
- 126898803: recombining binding protein suppressor of hairless-like [K06053]
- 126904185: protein deadpan-like isoform X1 [K06054]
- 126906421: transcription factor HES-1-like isoform X1 [K06054]
- Hey (126905749): hairy/enhancer-of-split related with YRPW motif protein [K09091]
- dsh (126894715): segment polarity protein dishevelled homolog DVL-3 isoform X1 [K02353]
- numb (126897423): protein numb isoform X1 [K06057]
- dx (126902458): protein deltex [K06058; EC 2.3.2.27]
- Tace (126902802): ADAM 17-like protease isoform X1 [K06059; EC 3.4.24.86]
- Psn (126902920): presenilin homolog [K04505; EC 3.4.23.-]
- pen-2 (126895865): gamma-secretase subunit PEN-2 [K06170]
- Nct (126902176): nicastrin isoform X1 [K06171]
- aph-1 (126908423): gamma-secretase subunit Aph-1 [K06172]
- nej (126906075): histone acetyltransferase p300 [K04498; EC 2.3.1.48]
- Gcn5 (126897555): histone acetyltransferase KAT2A [K06062; EC 2.3.1.48]
- 126897996: LOW QUALITY PROTEIN: puff-specific protein Bx42-like [K06063]
- 126899763: puff-specific protein Bx42-like isoform X1 [K06063]
- gro (126910355): transducin-like enhancer protein 3-B [K04497]
- 126903471: corepressor interacting with RBPJ 1 [K06066]
- HDAC1 (126905857): histone deacetylase HDAC1 [K06067; EC 3.5.1.98]
- Atx-1 (126907748): ataxin-1-like [K23616]
